Polypeptide chain elongation in Pseudorhizobium banfieldiae

Class: Protein biosynthesis. Proteins placed by automatic annotation (unreviewed entries).

Other members. Genes: efp (NT26_3102, L0NIB1)
